Styrene degradation - Vagococcus intermedius
KEGG pathway vie00643
Organism: Vagococcus intermedius (Prokaryotes > Bacteria > Bacilli > Vagococcus)
Derived from the reference map by orthology, which does not show that the pathway is active here.
Class: Metabolism > Xenobiotics biodegradation and metabolism

## Reactions
  Acrylamide => Acrylic acid. Acrylic acid + Ammonia <=> Acrylamide + H2O (R05551, EC 3.5.1.4). Catalysed by amidase: OL234_09715.
  3-Vinylcatechol => 2-Hydroxy-6-oxoocta-2,4,7-trienoate. 3-Vinylcatechol + Oxygen <=> 2-Hydroxy-6-oxoocta-2,4,7-trienoate (R05404, EC 1.13.11.2). Catalysed by catechol 2,3-dioxygenase: OL234_05615, OL234_07625.
  2-Phenylacetamide => Phenylacetic acid. 2-Phenylacetamide + H2O <=> Phenylacetic acid + Ammonia (R02540, EC 3.5.1.4). Catalysed by amidase: OL234_09715.
